MapMan bin: Cell division > cell cycle organisation > sister chromatid separation > spindle assembly checkpoint machinery > checkpoint protein (BUB3)
Species: Lotus japonicus
Database: MapMan bin assignment (MapMan store resource 543)
Identifier: 13.2.5.5.2
Parent bin: Cell division > cell cycle organisation > sister chromatid separation > spindle assembly checkpoint machinery

Genes assigned to this bin (2):
- lotjagi2g1v0299000
- lotjagi2g1v0460300
